TRNA-queuosine biosynthesis in Companilactobacillus tucceti DSM 20183

Class: tRNA modification. Proteins placed by automatic annotation (unreviewed entries).

Member: tRNA-guanosine(34) preQ1 transglycosylase (EC 2.4.2.29). Genes: tgt (FC72_GL000731, A0A0R1IXY4)
  7-aminomethyl-7-carbaguanine + guanosine(34) in tRNA = 7-aminomethyl-7-carbaguanosine(34) in tRNA + guanine [RHEA:24104]
Member: S-adenosylmethionine:tRNA ribosyltransferase-isomerase (EC 2.4.99.17). Genes: queA (FC72_GL000730, A0A0R1IXQ4)
  7-aminomethyl-7-carbaguanosine(34) in tRNA + S-adenosyl-L-methionine = epoxyqueuosine(34) in tRNA + adenine + L-methionine + 2 H(+) [RHEA:32155]
